Phosphatidylcholine biosynthesis in Rynchops niger

Class: Phospholipid metabolism. Proteins placed by automatic annotation (unreviewed entries).

Sub-pathway: phosphatidylcholine from phosphocholine
Step 1 of 2: choline-phosphate cytidylyltransferase (EC 2.7.7.15). Genes: Pcyt1a (RYNNIG_R00753, A0A7L1JNU4), Pcyt1b (RYNNIG_R10004, A0A7L1JQT2)
  phosphocholine + CTP + H(+) = CDP-choline + diphosphate [RHEA:18997]

Not placed at a step:
Member. Genes: Pemt (RYNNIG_R09650, A0A7L1KGX8)
  1-hexadecanoyl-2-(4Z,7Z,10Z,13Z,16Z,19Z-docosahexaenoyl)-sn-glycero-3-phospho-N-methylethanolamine + S-adenosyl-L-methionine = 1-hexadecanoyl-2-(4Z,7Z,10Z,13Z,16Z,19Z-docosahexaenoyl)-sn-glycero-3-phospho-N,N-dimethylethanolamine + S-adenosyl-L-homocysteine + H(+) [RHEA:70767]
  1,2-di-(9Z,12Z,15Z-octadecatrienoyl)-sn-glycero-3-phospho-N,N-dimethylethanolamine + S-adenosyl-L-methionine = 1,2-di-(9Z,12Z,15Z-octadecatrienoyl)-sn-glycero-3-phosphocholine + S-adenosyl-L-homocysteine + H(+) [RHEA:70759]
  1,2-di-(9Z,12Z-octadecadienoyl)-sn-glycero-3-phospho-N-methylethanolamine + S-adenosyl-L-methionine = 1,2-di-(9Z,12Z-octadecadienoyl)-sn-glycero-3-phospho-N,N-dimethylethanolamine + S-adenosyl-L-homocysteine + H(+) [RHEA:70743]
  1,2-di-(9Z-octadecenoyl)-sn-glycero-3-phospho-N-methylethanolamine + S-adenosyl-L-methionine = 1,2-di-(9Z-octadecenoyl)-sn-glycero-3-phospho-N,N-dimethylethanolamine + S-adenosyl-L-homocysteine + H(+) [RHEA:46112]
  1,2-di-(9Z,12Z-octadecadienoyl)-sn-glycero-3-phospho-N,N-dimethylethanolamine + S-adenosyl-L-methionine = 1,2-di-(9Z,12Z-octadecadienoyl)-sn-glycero-3-phosphocholine + S-adenosyl-L-homocysteine + H(+) [RHEA:70747]
  1,2-di-(9Z-octadecenoyl)-sn-glycero-3-phosphoethanolamine + S-adenosyl-L-methionine = 1,2-di-(9Z-octadecenoyl)-sn-glycero-3-phospho-N-methylethanolamine + S-adenosyl-L-homocysteine + H(+) [RHEA:70619]
  1,2-di-(9Z,12Z-octadecadienoyl)-sn-glycero-3-phosphoethanolamine + S-adenosyl-L-methionine = 1,2-di-(9Z,12Z-octadecadienoyl)-sn-glycero-3-phospho-N-methylethanolamine + S-adenosyl-L-homocysteine + H(+) [RHEA:70739]
  1-hexadecanoyl-2-(4Z,7Z,10Z,13Z,16Z,19Z-docosahexaenoyl)-sn-glycero-3-phosphoethanolamine + S-adenosyl-L-methionine = 1-hexadecanoyl-2-(4Z,7Z,10Z,13Z,16Z,19Z-docosahexaenoyl)-sn-glycero-3-phospho-N-methylethanolamine + S-adenosyl-L-homocysteine + H(+) [RHEA:70763]
  1,2-di-(9Z,12Z,15Z-octadecatrienoyl)-sn-glycero-3-phospho-N-methylethanolamine + S-adenosyl-L-methionine = 1,2-di-(9Z,12Z,15Z-octadecatrienoyl)-sn-glycero-3-phospho-N,N-dimethylethanolamine + S-adenosyl-L-homocysteine + H(+) [RHEA:70755]
  1-hexadecanoyl-2-(4Z,7Z,10Z,13Z,16Z,19Z-docosahexaenoyl)-sn-glycero-3-phospho-N,N-dimethylethanolamine + S-adenosyl-L-methionine = 1-hexadecanoyl-2-(4Z,7Z,10Z,13Z,16Z,19Z-docosahexaenoyl)-sn-glycero-3-phosphocholine + S-adenosyl-L-homocysteine + H(+) [RHEA:70771]
  1,2-di-(9Z,12Z,15Z-octadecatrienoyl)-sn-glycero-3-phosphoethanolamine + S-adenosyl-L-methionine = 1,2-di-(9Z,12Z,15Z-octadecatrienoyl)-sn-glycero-3-phospho-N-methylethanolamine + S-adenosyl-L-homocysteine + H(+) [RHEA:70751]
  1,2-di-(9Z-octadecenoyl)-sn-glycero-3-phospho-N,N-dimethylethanolamine + S-adenosyl-L-methionine = 1,2-di-(9Z-octadecenoyl)-sn-glycero-3-phosphocholine + S-adenosyl-L-homocysteine + H(+) [RHEA:70623]
